# O-Antigen nucleotide sugar biosynthesis - Ferrigenium straubiae
KEGG pathway fst00541
Organism: Ferrigenium straubiae (Prokaryotes > Bacteria > Betaproteobacteria > Ferrigenium)
Derived from the reference map by orthology, which does not show that the pathway is active here.
Only part of this genome's gene assignments is listed here.
Class: Metabolism > Glycan biosynthesis and metabolism

[Reactions]
GDP-mannose => GDP-4-dehydro-6-deoxy-D-mannose. GDP-mannose <=> GDP-4-dehydro-6-deoxy-D-mannose + H2O (R00888, EC 4.2.1.47). Catalysed by GDPmannose 4,6-dehydratase: gmd (ACRRNM_10460).
N-Acetyl-alpha-D-glucosamine 1-phosphate => UDP-N-acetyl-alpha-D-glucosamine. UTP + N-Acetyl-alpha-D-glucosamine 1-phosphate <=> Diphosphate + UDP-N-acetyl-alpha-D-glucosamine (R00416, EC 2.7.7.23). Catalysed by bifunctional UDP-N-acetylglucosamine pyrophosphorylase / glucosamine-1-phosphate N-acetyltransferase: glmU (ACRRNM_08755).
